One subsystem of EMBL GEMs Paracoccus alcaliphilus DSM 8512, a genome-scale metabolic model of Paracoccus alcaliphilus DSM 8512: 9 reactions and 1 gene.
The model file names no subsystems; reactions are grouped by the subsystem or pathway that their identifiers have in BiGG, VMH, KEGG or MetaCyc, so a group may be only a fragment of its pathway.

1. FASm220
   3 H+ + (S)-Methylmalonyl-CoA + 2 NADPH + Arachidic acid => CO2 + CoA + H2O + 2 NADP+ + Methyl behenic acid  (cytosol)
   Genes: WP_090614665.1

2. FASm240
   3 H+ + (S)-Methylmalonyl-CoA + 2 NADPH + Methyl behenic acid => CO2 + CoA + H2O + 2 NADP+ + Dimethyl lignoceric acid  (cytosol)
   Genes: WP_090614665.1

3. FASm260
   3 H+ + (S)-Methylmalonyl-CoA + 2 NADPH + Dimethyl lignoceric acid => CO2 + CoA + H2O + 2 NADP+ + Tri-methyl hexacosanoate  (cytosol)
   Genes: WP_090614665.1

4. FASm280
   3 H+ + (S)-Methylmalonyl-CoA + 2 NADPH + Tri-methyl hexacosanoate => CO2 + CoA + H2O + 2 NADP+ + Tetra-methyl octacosanoate  (cytosol)
   Genes: WP_090614665.1

5. PDIMAS
   2 H+ + 2 Tetra-methyl octacosanoate + Phthiocerol A => 2 H2O + Phthiocerol dimycocerosate A (Mtb)  (cytosol)

6. PREPTHS
   14 H+ + 2 Malonyl-CoA + 2 (S)-Methylmalonyl-CoA + 10 NADPH + Eicosanoyl-ACP (n-C20:0) => 2 CO2 + 4 CoA + 5 H2O + 10 NADP+ + Phthiocerol precursor bound ACP  (cytosol)

7. PREPHACPH
   H2O + Phthiocerol precursor bound ACP => Acyl carrier protein + H+ + Phthiocerol precursor  (cytosol)

8. PHTHDLS
   H+ + Phthiocerol precursor => CO2 + Phthiodolone  (cytosol)

9. PHTHS
   S-Adenosyl-L-methionine + NADPH + Phthiodolone => S-Adenosyl-L-homocysteine + NADP+ + Phthiocerol A  (cytosol)

Subsystem: Membrane Metabolism